One subsystem of EMBL GEMs Bifidobacterium aesculapii DSM 26737, a genome-scale metabolic model of Bifidobacterium aesculapii DSM 26737: 11 reactions and 13 genes.
The model file names no subsystems; reactions are grouped by the subsystem or pathway that their identifiers have in BiGG, VMH, KEGG or MetaCyc, so a group may be only a fragment of its pathway.

1. Aspartate kinase, EC 2.7.2.4
   L-Aspartate + ATP <=> 4-Phospho-L-aspartate + ADP  (cytosol)
   Genes: WP_055427905.1 or WP_055427906.1

2. Homoserine dehydrogenase (NADPH), EC 1.1.1.3
   L-Homoserine + NADP+ <=> L-Aspartate 4-semialdehyde + H+ + NADPH  (cytosol)
   Genes: WP_055427456.1

3. Dihydrodipicolinate synthase
   L-Aspartate 4-semialdehyde + Pyruvate => 2,3-Dihydrodipicolinate + H+ + 2 H2O  (cytosol)
   Genes: WP_055427585.1

4. Dihydrodipicolinate reductase (NADPH), EC 1.3.1.26
   2,3-Dihydrodipicolinate + H+ + NADPH => NADP+ + 2,3,4,5-Tetrahydrodipicolinate  (cytosol)
   Genes: WP_055427586.1

5. Tetrahydrodipicolinate succinylase, EC 2.3.1.117
   H2O + Succinyl-CoA + 2,3,4,5-Tetrahydrodipicolinate => CoA + N-Succinyl-2-L-amino-6-oxoheptanedioate  (cytosol)
   Genes: WP_055427609.1

6. Succinyldiaminopimelate transaminase, EC 2.6.1.17
   2-Oxoglutarate + N-Succinyl-LL-2,6-diaminoheptanedioate <=> L-Glutamate + N-Succinyl-2-L-amino-6-oxoheptanedioate  (cytosol)
   Genes: WP_055426981.1 or WP_082440392.1

7. Homoserine kinase, EC 2.7.1.39
   ATP + L-Homoserine => ADP + H+ + O-Phospho-L-homoserine  (cytosol)
   Genes: WP_055427447.1

8. Threonine synthase, EC 4.2.3.1
   H2O + O-Phospho-L-homoserine => Phosphate + L-Threonine  (cytosol)
   Genes: WP_055427082.1

9. Succinyl-diaminopimelate desuccinylase, EC 3.5.1.18
   H2O + N-Succinyl-LL-2,6-diaminoheptanedioate => LL-2,6-Diaminoheptanedioate + Succinate  (cytosol)
   Genes: WP_055427462.1

10. Diaminopimelate epimerase, EC 5.1.1.7
   LL-2,6-Diaminoheptanedioate <=> Meso-2,6-Diaminoheptanedioate  (cytosol)
   Genes: WP_055426911.1

11. Diaminopimelate decarboxylase, EC 4.1.1.20
   Meso-2,6-Diaminoheptanedioate + H+ => CO2 + L-Lysine  (cytosol)
   Genes: WP_055427444.1

Subsystem: Threonine and Lysine Metabolism